# RNA biosynthesis > transcriptional regulation > transcription factor (TCX/CPP)

Organism: Salvia bowleyana
Source: MapMan bin assignment (PLAZA 5.0)

Genes assigned to this bin (3):
- SalBow3G1593
- SalBow2G0747
- SalBow6G5001

Identifier: 15.5.9
Parent bin: RNA biosynthesis > transcriptional regulation
